L-proline degradation into L-glutamate in Marinobacter profundi

Class: Amino-acid degradation. Proteins placed by automatic annotation (unreviewed entries).

Sub-pathway: L-glutamate from L-proline
Step 2 of 2: L-glutamate gamma-semialdehyde dehydrogenase (EC 1.2.1.88); proline dehydrogenase (EC 1.5.5.2). Genes: CLH61_07630 (A0A2G1UNL8)
  L-glutamate 5-semialdehyde + NAD(+) + H2O = L-glutamate + NADH + 2 H(+) [RHEA:30235]
  L-proline + a quinone = (S)-1-pyrroline-5-carboxylate + a quinol + H(+) [RHEA:23784]
